Organism: Kineococcus aurantiacus. Proteins placed by automatic annotation (unreviewed entries).

Member: tRNA (guanine(46)-N(7))-methyltransferase (EC 2.1.1.33). Genes: trmB (BJ968_004011, A0A7Y9J2Q4)
  guanosine(46) in tRNA + S-adenosyl-L-methionine = N(7)-methylguanosine(46) in tRNA + S-adenosyl-L-homocysteine [RHEA:42708]

Pathway: N(7)-methylguanine-tRNA biosynthesis (trna modification) in Kineococcus aurantiacus.
